A KEGG organism pathway
Organism: Salinicoccus sp. HZC-1 (Prokaryotes > Bacteria > Bacilli > Salinicoccus)
The steps and any description are KEGG's general ones. This genome's genes are matched to them by orthology.
Only part of this genome's gene assignments is listed here.

Reaction sequence 1 (genes listed for only part of it)
(1) Oxaloacetate => Phosphoenolpyruvate. ATP + Oxaloacetate <=> ADP + Phosphoenolpyruvate + CO2 (R00341, EC 4.1.1.49). Catalysed by phosphoenolpyruvate carboxykinase (ATP): pckA (ACKRAT_08510).
(2) Phosphoenolpyruvate <=> 2-Phospho-D-glycerate. 2-Phospho-D-glycerate <=> Phosphoenolpyruvate + H2O (R00658, EC 4.2.1.11). Catalysed by enolase 1/2/3: eno (ACKRAT_02440).
(3) 2-Phospho-D-glycerate <=> 3-Phospho-D-glycerate (R01518, EC 5.4.2.12). Catalysed by 2,3-bisphosphoglycerate-independent phosphoglycerate mutase: gpmI (ACKRAT_02435).
(4) 3-Phospho-D-glycerate <=> 3-Phospho-D-glyceroyl phosphate. Reaction R01512.
(5) 3-Phospho-D-glyceroyl phosphate <=> D-Glyceraldehyde 3-phosphate. D-Glyceraldehyde 3-phosphate + Orthophosphate + NAD+ <=> 3-Phospho-D-glyceroyl phosphate + NADH + H+ (R01061, EC 1.2.1.12). Catalysed by glyceraldehyde 3-phosphate dehydrogenase (phosphorylating): gap (ACKRAT_02420).
(6) D-Glyceraldehyde 3-phosphate <=> Glycerone phosphate (R01015, EC 5.3.1.1). Catalysed by triosephosphate isomerase (TIM): tpiA (ACKRAT_02430).
(7) Glycerone phosphate + D-Glyceraldehyde 3-phosphate <=> D-Fructose 1,6-bisphosphate. D-Fructose 1,6-bisphosphate <=> Glycerone phosphate + D-Glyceraldehyde 3-phosphate (R01068, EC 4.1.2.13). Catalysed by fructose-bisphosphate aldolase, class I: ACKRAT_11755.
(8) D-Fructose 1,6-bisphosphate => D-Fructose 6-phosphate. D-Fructose 1,6-bisphosphate + H2O <=> D-Fructose 6-phosphate + Orthophosphate (R00762, EC 3.1.3.11). Catalysed by fructose-1,6-bisphosphatase III: ACKRAT_00325.

Reaction sequence 2 (genes listed for only part of it)
(1) alpha-D-Glucose => alpha-D-Glucose 6-phosphate. Reaction R01786 or R02189 or R09085.
(2) alpha-D-Glucose 6-phosphate <=> D-Fructose 6-phosphate (R13199, EC 5.3.1.9). Catalysed by glucose-6-phosphate isomerase: ACKRAT_02900.
(3) D-Fructose 6-phosphate => D-Fructose 1,6-bisphosphate. ATP + D-Fructose 6-phosphate <=> ADP + D-Fructose 1,6-bisphosphate (R00756, EC 2.7.1.11). Catalysed by 6-phosphofructokinase 1: pfkA (ACKRAT_07950).
(4) D-Fructose 1,6-bisphosphate <=> Glycerone phosphate + D-Glyceraldehyde 3-phosphate. Reaction R01068 (ACKRAT_11755), as in step 7 of reaction sequence 1.
(5) Glycerone phosphate <=> D-Glyceraldehyde 3-phosphate. Reaction R01015 (tpiA), as in step 6 of reaction sequence 1.
(6) D-Glyceraldehyde 3-phosphate <=> 3-Phospho-D-glyceroyl phosphate. Reaction R01061 (gap), as in step 5 of reaction sequence 1.
(7) 3-Phospho-D-glyceroyl phosphate <=> 3-Phospho-D-glycerate. Reaction R01512.
(8) 3-Phospho-D-glycerate <=> 2-Phospho-D-glycerate. Reaction R01518 (gpmI), as in step 3 of reaction sequence 1.
(9) 2-Phospho-D-glycerate <=> Phosphoenolpyruvate. Reaction R00658 (eno), as in step 2 of reaction sequence 1.
(10) Phosphoenolpyruvate => Pyruvate. Reaction R00200.

Further reactions
- Pyruvate + Thiamin diphosphate => 2-(alpha-Hydroxyethyl)thiamine diphosphate. Pyruvate + Thiamin diphosphate <=> 2-(alpha-Hydroxyethyl)thiamine diphosphate + CO2 (R00014, EC 1.2.4.1). Catalysed by pyruvate dehydrogenase E1 component subunit alpha: pdhA (ACKRAT_04725).
- 2-(alpha-Hydroxyethyl)thiamine diphosphate + Enzyme N6-(lipoyl)lysine <=> [Dihydrolipoyllysine-residue acetyltransferase] S-acetyldihydrolipoyllysine + Thiamin diphosphate (R03270, EC 1.2.4.1). Catalysed by pyruvate dehydrogenase E1 component subunit alpha: pdhA.
- [Dihydrolipoyllysine-residue acetyltransferase] S-acetyldihydrolipoyllysine <=> Acetyl-CoA + Enzyme N6-(dihydrolipoyl)lysine. Acetyl-CoA + Enzyme N6-(dihydrolipoyl)lysine <=> CoA + [Dihydrolipoyllysine-residue acetyltransferase] S-acetyldihydrolipoyllysine (R02569, EC 2.3.1.12). Catalysed by pyruvate dehydrogenase E2 component (dihydrolipoyllysine-residue acetyltransferase): ACKRAT_04735.
- Enzyme N6-(dihydrolipoyl)lysine <=> Enzyme N6-(lipoyl)lysine. Enzyme N6-(dihydrolipoyl)lysine + NAD+ <=> Enzyme N6-(lipoyl)lysine + NADH + H+ (R07618, EC 1.8.1.4). Catalysed by dihydrolipoyl dehydrogenase: lpdA (ACKRAT_04740), lpdA (ACKRAT_06880).
- alpha-D-Glucose 6-phosphate <=> beta-D-Glucose 6-phosphate (R02739, EC 5.3.1.9). Catalysed by glucose-6-phosphate isomerase: ACKRAT_02900.
- alpha-D-Glucose 6-phosphate <=> beta-D-Fructose 6-phosphate (R02740, EC 5.3.1.9). Catalysed by glucose-6-phosphate isomerase: ACKRAT_02900.
- Acetate => Acetyl-CoA. ATP + Acetate + CoA <=> AMP + Diphosphate + Acetyl-CoA (R00235, EC 6.2.1.1). Catalysed by acetyl-CoA synthetase: acsA (ACKRAT_08275), acsA (ACKRAT_10200).
- D-Glucose => alpha-D-Glucose 6-phosphate. Protein N(pi)-phospho-L-histidine + D-Glucose <=> Protein histidine + alpha-D-Glucose 6-phosphate (R02738, EC 2.7.1.199). Catalysed by glucose PTS system EIICBA or EIICB component: ptsG (ACKRAT_12605).

Name of this pathway: Glycolysis / Gluconeogenesis - Salinicoccus sp. HZC-1
KEGG pathway sahz00010
Class: Metabolism > Carbohydrate metabolism

Modules complete in this genome
- Glycolysis, core module involving three-carbon compounds (M00002)
- Gluconeogenesis, oxaloacetate => fructose-6P (M00003)
- Glycolysis (Embden-Meyerhof pathway), glucose => pyruvate (M00001)
